Protein glycosylation in Candidatus Methylomirabilis limnetica

Class: Protein modification. Proteins placed by automatic annotation (unreviewed entries).

Other members. Genes: CLG94_08955 (A0A2T4TXR0), CLG94_08945 (A0A2T4TXR4)
